Pyruvate fermentation in Streptomyces morookaense

Class: Fermentation. Proteins placed by automatic annotation (unreviewed entries).

Sub-pathway: formate from pyruvate
Step 1 of 1: formate C-acetyltransferase (EC 2.3.1.54). Genes: pflB (HG542_13910, A0A7Y7B4L1)
  formate + acetyl-CoA = pyruvate + CoA [RHEA:11844]
